Organism: Manihot esculenta

Inferred computationally, by protein orthology, from the curated rice pathway; names of forms and residue numbers follow that pathway's proteins.

Steps, following the curated links (steps without a link are placed after those that make their inputs):

(1) mannosyl-(N-acetylglucosaminyl)2-diphosphodolichol+GDP-D-mannose->(mannosyl)2-(N-acetylglucosaminyl)2-diphosphodolichol+GDP
Reaction: mannosyl-(N-acetylglucosaminyl)2-diphosphodolichol + GDP-Man → (mannosyl)2-(N-acetylglucosaminyl)2-diphosphodolichol + GDP
Location: cytosol
Enzyme or catalyst: Mannosyltransferase II, GDP-Man:Man(1)GlcNAc(2)-PP-Dol alpha-1,3-mannosyltransferase activity (EC 2.4.1.132)
Where:
  GDP-Man = GDP-alpha-D-mannose(2-)
  Mannosyltransferase II = any of Homologues of GPI mannosyltransferase 1 (LOC_OS03G46750.1), LOC110602685
  Homologues of GPI mannosyltransferase 1 (LOC_OS03G46750.1) = any of Manes.07G140750.v8.1, LOC110630760
Leads to: step 2

(2) (mannosyl)2-(N-acetylglucosaminyl)2-diphosphodolichol+GDP-D-mannose->(mannosyl)3-(N-acetylglucosaminyl)2-diphosphodolichol+GDP
Reaction: (mannosyl)2-(N-acetylglucosaminyl)2-diphosphodolichol + GDP-Man → (mannosyl)3-(N-acetylglucosaminyl)2-diphosphodolichol + GDP
Location: cytosol
Enzyme or catalyst: Mannosyltransferase II

(3) (mannosyl)6-(N-acetylglucosaminyl)2-diphosphodolichol+dolichyl beta-D-mannosyl phosphate->(mannosyl)7-(N-acetylglucosaminyl)2-diphosphodolichol+dolichyl-phosphate
Reaction: (mannosyl)6-(N-acetylglucosaminyl)2-diphosphodolichol + dolichyl beta-D-mannosyl phosphate → (mannosyl)7-(N-acetylglucosaminyl)2-diphosphodolichol + dolichyl-phosphate
Location: cytosol
Enzyme or catalyst: Mannosyltransferase II

(4) (mannosyl)8-(N-acetylglucosaminyl)2-diphosphodolichol+dolichyl beta-D-mannosyl phosphate->(mannosyl)9-(N-acetylglucosaminyl)2-diphosphodolichol+dolichyl-phosphate
Reaction: (mannosyl)8-(N-acetylglucosaminyl)2-diphosphodolichol + dolichyl beta-D-mannosyl phosphate → (mannosyl)9-(N-acetylglucosaminyl)2-diphosphodolichol + dolichyl-phosphate
Location: cytosol
Enzyme or catalyst: Mannosyltransferase II

(5) UDP-N-acetylglucosamine--dolichyl-phosphate N-acetylglucosaminephosphotransferase
Reaction: dolichyl-phosphate + UDP-GlcNAc → N-acetylglucosaminyl-diphosphodolichol + UMP
Location: cytosol
Enzyme or catalyst: LOC110619999, UDP-N-acetylglucosamine-dolichyl-phosphate N-acetylglucosaminephosphotransferase activity (EC 2.7.8.15)
Where:
  UDP-GlcNAc = UDP-N-acetyl-alpha-D-glucosamine(2-)
  UMP = uridine 5'-monophosphate(2-)

Participating genes (4): LOC110602685, LOC110619999, LOC110630760, Manes.07G140750.v8.1

These steps make up the pathway: Dolichyl-diphosphooligosaccharide biosynthesis
Plant Reactome R-MES-1119573; GO: oligosaccharide biosynthetic process (GO:0009312)

Part of: Carbohydrate metabolism